One subsystem of EMBL GEMs Cohnella panacarvi Gsoil 349, a genome-scale metabolic model of Cohnella panacarvi Gsoil 349: 71 reactions and 87 genes.
The model file names no subsystems; reactions are grouped by the subsystem or pathway that their identifiers have in BiGG, VMH, KEGG or MetaCyc, so a group may be only a fragment of its pathway.

1. 2  hydroxymethyl phenol transport inout via proton symport
   H+ [extracellular space] + 2 Hydroxymethyl phenol [extracellular space] <-> H+ [cytosol] + 2 Hydroxymethyl phenol [cytosol]

2. 2 Phosphoglycolate transport inout via proton symport
   H+ [extracellular space] + 2-Phosphoglycolate [extracellular space] <-> 2-Phosphoglycolate [cytosol] + H+ [cytosol]

3. 3  AMP transport inout via proton symport
   3'-AMP [extracellular space] + H+ [extracellular space] <-> H+ [cytosol] + 3'-AMP [cytosol]

4. 3  CMP transport in via proton symport
   3'-cmp [extracellular space] + H+ [extracellular space] <-> H+ [cytosol] + 3'-cmp [cytosol]

5. Guanosine 3  phsophate transport inout via proton symport
   3'-GMP [extracellular space] + H+ [extracellular space] <-> H+ [cytosol] + 3'-GMP [cytosol]

6. 3  UMP transport in via proton symport
   3'-UMP [extracellular space] + H+ [extracellular space] <-> H+ [cytosol] + 3'-UMP [cytosol]

7. L arabinitol transport via passive diffusion
   L Arabinitol [extracellular space] <-> L Arabinitol [cytosol]

8. N-Acetyl-D-glucosamine transport via PEP:Pyr PTS
   Phosphoenolpyruvate [cytosol] + N-Acetyl-D-glucosamine [extracellular space] -> N-Acetyl-D-glucosamine 6-phosphate [cytosol] + Pyruvate [cytosol]
   Genes: WP_027084181.1 and WP_027084182.1 and WP_027086334.1

9. L-arabinose transport via ABC system, EC 3.6.3.17
   ATP [cytosol] + H2O [cytosol] + L-Arabinose [extracellular space] -> ADP [cytosol] + L-Arabinose [cytosol] + H+ [cytosol] + Phosphate [cytosol]
   Genes: WP_027085616.1 or (WP_027087543.1 and WP_027087544.1 and WP_027087545.1)

10. Arbutin transport via PEPPyr PTS
   Phosphoenolpyruvate [cytosol] + Arbutin [extracellular space] -> Arbutin 6-phosphate [cytosol] + Pyruvate [cytosol]

11. R R  butanediol transport
   R R 2 3 Butanediol [cytosol] <-> R R 2 3 Butanediol [extracellular space]

12. Calcium efflux  via ABC system, EC 3.6.3, 3.6.3.8
   ATP [cytosol] + Calcium [cytosol] + H2O [cytosol] -> ADP [cytosol] + H+ [cytosol] + Phosphate [cytosol] + Calcium [extracellular space]
   Genes: WP_035119799.1

13. Calcium transport inout via proton antiporter
   Calcium [cytosol] + H+ [extracellular space] <-> H+ [cytosol] + Calcium [extracellular space]
   Genes: WP_027084199.1

14. Cadminum transport out via antiport
   Cadmium [cytosol] + H+ [extracellular space] + Potassium [extracellular space] -> H+ [cytosol] + Potassium [cytosol] + Cadmium [extracellular space]
   Genes: WP_035119676.1

15. Cellobiose transport via PEP:Pyr PTS
   Phosphoenolpyruvate [cytosol] + Cellobiose [extracellular space] -> Pyruvate [periplasm] + 6pgg c [cytosol]

16. Choline sulfate transport in via ABC system
   ATP [cytosol] + H2O [cytosol] + Choline sulfate [extracellular space] -> ADP [cytosol] + H+ [cytosol] + Phosphate [cytosol] + Choline sulfate [cytosol]

17. Citrate transport in via Ni complex
   Citrate [extracellular space] + H+ [extracellular space] + Nickel [extracellular space] -> Citrate [cytosol] + H+ [cytosol] + Nickel [cytosol]

18. Cobalt (Co+2) transport via diffusion (extracellular to cytoplasm)
   Co2+ [cytosol] <-> Co2+ [extracellular space]
   Genes: WP_027087803.1

19. Chromate transport out via proton antiport
   H+ [extracellular space] + Chromate [cytosol] -> H+ [cytosol] + Chromate [extracellular space]

20. Cytosine transport in via proton symport
   Cytosine [extracellular space] + H+ [extracellular space] -> Cytosine [cytosol] + H+ [cytosol]
   Genes: WP_027086104.1

21. Copper export via ATPase, EC 3.6.3.4
   ATP [cytosol] + Cu2+ [cytosol] + H2O [cytosol] -> ADP [cytosol] + H+ [cytosol] + Phosphate [cytosol] + Cu2+ [extracellular space]
   Genes: WP_027087775.1 or WP_084760292.1

22. Diacetyl transport out via proton antiport
   H+ [extracellular space] + Diacetyl [cytosol] -> H+ [cytosol] + Diacetyl [extracellular space]

23. Dodecanoate transport via proton symport
   Dodecanoate (n-C12:0) [periplasm] + H+ [periplasm] -> Dodecanoate (n-C12:0) [cytosol] + H+ [cytosol]

24. Dextrin transport in via proton symport
   H+ [extracellular space] + Dextrin [extracellular space] -> H+ [cytosol] + Dextrin [cytosol]

25. Dipeptide transport via ABC system  cgly
   ATP [cytosol] + H2O [cytosol] + Cys-Gly [extracellular space] -> ADP [cytosol] + Cys-Gly [cytosol] + H+ [cytosol] + Phosphate [cytosol]
   Genes: WP_027088098.1 and WP_027088099.1 and WP_027088100.1 and WP_084760858.1

26. Iron (II) transport via ABC system
   ATP [cytosol] + H2O [cytosol] + Fe2+ [extracellular space] -> ADP [cytosol] + Fe2+ [cytosol] + H+ [cytosol] + Phosphate [cytosol]
   Genes: WP_027085321.1 or (WP_027085082.1 and WP_027086510.1)

27. Iron (III) transport via ABC system, EC 3.6.3.30
   ATP [cytosol] + H2O [cytosol] + Fe3+ [extracellular space] -> ADP [cytosol] + Fe3+ [cytosol] + H+ [cytosol] + Phosphate [cytosol]
   Genes: WP_027085082.1 and WP_027086510.1

28. Ferric iron uptake, plasma membrane
   Fe3+ [extracellular space] -> Fe3+ [cytosol]
   Genes: WP_027084829.1 and WP_035119993.1 and WP_084760334.1

29. Iron  III  dicitrate transport via ABC system
   ATP [cytosol] + H2O [cytosol] + 2 Citrate [extracellular space] + Fe3+ [extracellular space] -> ADP [cytosol] + 2 Citrate [cytosol] + Fe3+ [cytosol] + H+ [cytosol] + Phosphate [cytosol]
   Genes: WP_027085533.1 and WP_027085535.1 and WP_035119392.1

30. D-galactose transport via ABC system, EC 3.6.3.17
   ATP [cytosol] + H2O [cytosol] + D-Galactose [extracellular space] -> ADP [cytosol] + D-Galactose [cytosol] + H+ [cytosol] + Phosphate [cytosol]
   Genes: WP_027085465.1 and WP_027085974.1 and WP_027087994.1

31. Galactitol transport via PEP:Pyr PTS
   Phosphoenolpyruvate [cytosol] + Galactitol [extracellular space] -> Galactitol 1-phosphate [cytosol] + Pyruvate [cytosol]

32. D-galacturonate transport via proton symport, reversible
   D-Galacturonate [extracellular space] + H+ [extracellular space] <-> D-Galacturonate [cytosol] + H+ [cytosol]
   Genes: WP_027085254.1

33. D-glucosamine transport via PEP:Pyr PTS
   Phosphoenolpyruvate [cytosol] + D-Glucosamine [extracellular space] -> D-Glucosamine 6-phosphate [cytosol] + Pyruvate [cytosol]
   Genes: WP_027084181.1 and WP_027084182.1 and WP_027086334.1

34. D-glucose transport via ABC system, EC 3.6.3.17
   ATP [cytosol] + H2O [cytosol] + D-Glucose [extracellular space] -> ADP [cytosol] + D-Glucose [cytosol] + H+ [cytosol] + Phosphate [cytosol]
   Genes: WP_027085465.1 and WP_027085974.1 and WP_027087994.1

35. D gluconate transport via proton symport
   H+ [extracellular space] + D Gluconate [extracellular space] -> H+ [cytosol] + D Gluconate [cytosol]

36. D-glucose transport via PEP:Pyr PTS
   Phosphoenolpyruvate [cytosol] + D-Glucose [extracellular space] -> D-Glucose 6-phosphate [cytosol] + Pyruvate [cytosol]
   Genes: WP_027084181.1 and WP_027084182.1 and WP_027086334.1

37. D-glucuronate transport via proton symport, reversible
   D-Glucuronate [extracellular space] + H+ [extracellular space] <-> D-Glucuronate [cytosol] + H+ [cytosol]
   Genes: WP_027085254.1

38. L-glutamate transport via ABC system, EC 3.6.3.21
   ATP [cytosol] + H2O [cytosol] + L-Glutamate [extracellular space] -> ADP [cytosol] + L-Glutamate [cytosol] + H+ [cytosol] + Phosphate [cytosol]
   Genes: WP_035119418.1 and WP_035120613.1

39. Sn-Glycerol 3-phosphate transport via ABC system, EC 3.6.3.20
   ATP [cytosol] + H2O [cytosol] + Glycerol 3-phosphate [extracellular space] -> ADP [cytosol] + Glycerol 3-phosphate [cytosol] + H+ [cytosol] + Phosphate [cytosol]
   Genes: (WP_027085790.1 and WP_027086288.1 and WP_035120333.1) or (WP_027085463.1 and WP_027085816.1 and WP_027086358.1 and WP_051421805.1) or (WP_027086274.1 and WP_027086286.1 and WP_027086289.1 and WP_035119490.1)

40. Hexadecanoate transport via proton symport
   H+ [periplasm] + Hexadecanoate (n-C16:0) [periplasm] -> H+ [cytosol] + Hexadecanoate (n-C16:0) [cytosol]
   Genes: WP_027084772.1

41. Hydroquinone transport inout via proton symport
   H+ [extracellular space] + Hydroquinone [extracellular space] <-> H+ [cytosol] + Hydroquinone [cytosol]

42. Lactose transport via ABC system (import)
   ATP [cytosol] + H2O [cytosol] + Lactose [extracellular space] -> ADP [cytosol] + H+ [cytosol] + Lactose [cytosol] + Phosphate [cytosol]
   Genes: WP_027085167.1 and WP_084760374.1 and WP_084760944.1

43. Laminoribiose transport via ABC-transporter
   ATP [cytosol] + H2O [cytosol] + Laminaribiose [extracellular space] -> ADP [cytosol] + H+ [cytosol] + Phosphate [cytosol] + Laminaribiose [cytosol]
   Genes: WP_027085465.1 and WP_027085974.1 and WP_027087994.1

44. Maltose transport via ABC system, EC 3.6.3.19
   ATP [cytosol] + H2O [cytosol] + Maltose [extracellular space] -> ADP [cytosol] + H+ [cytosol] + Maltose [cytosol] + Phosphate [cytosol]
   Genes: (WP_027084488.1 and WP_027085502.1 and WP_084760442.1) or (WP_027085463.1 and WP_027085465.1 and WP_051421805.1) or (WP_027085465.1 and WP_027085974.1 and WP_027087994.1) or (WP_027085463.1 and WP_027085816.1 and WP_027086358.1 and WP_051421805.1)

45. MALTHPabc
   ATP [cytosol] + H2O [cytosol] + Maltoheptaose [extracellular space] -> ADP [cytosol] + H+ [cytosol] + Maltoheptaose [cytosol] + Phosphate [cytosol]

46. Maltotriose transport via ABC system, EC 3.6.3
   ATP [cytosol] + H2O [cytosol] + Maltotriose [extracellular space] -> ADP [cytosol] + H+ [cytosol] + Maltotriose [cytosol] + Phosphate [cytosol]
   Genes: WP_027085465.1 and WP_027085974.1 and WP_027087994.1

47. Mannotetraose transport via ABC transporter
   ATP [cytosol] + H2O [cytosol] + Mannotetraose [extracellular space] -> ADP [cytosol] + H+ [cytosol] + Phosphate [cytosol] + Mannotetraose [cytosol]

48. Melibiose transport via ABC system (import)
   ATP [cytosol] + H2O [cytosol] + Melibiose [extracellular space] -> ADP [cytosol] + H+ [cytosol] + Melibiose [cytosol] + Phosphate [cytosol]
   Genes: WP_027085465.1 and WP_027085974.1 and WP_027087994.1

49. Magnesium transport in/out via permease (no H+)
   Magnesium [extracellular space] -> Magnesium [cytosol]
   Genes: WP_027087803.1

50. Manganese transport via ABC system, EC 3.6.3.35
   ATP [cytosol] + H2O [cytosol] + Mn2+ [extracellular space] -> ADP [cytosol] + H+ [cytosol] + Mn2+ [cytosol] + Phosphate [cytosol]
   Genes: (WP_027085086.1 and WP_027087574.1) or (WP_027085967.1 and WP_027085968.1 and WP_027085969.1 and WP_027085970.1)

51. Manganese transport in via proton symport
   H+ [extracellular space] + Mn2+ [extracellular space] -> H+ [cytosol] + Mn2+ [cytosol]
   Genes: WP_027086641.1

52. Ammonia ireversible transport (periplasm)
   H+ [periplasm] + Ammonium [periplasm] -> H+ [cytosol] + Ammonium [cytosol]
   Genes: WP_027085258.1

53. Nitrate transport in via proton symport
   H+ [extracellular space] + Nitrate [extracellular space] -> H+ [cytosol] + Nitrate [cytosol]
   Genes: WP_027084667.1

54. O-antigen unit (O5) translocase
   H+ [periplasm] + Undecaprenyl diphosphate galactose-rhamnose-mannose-abequose-acetyl [cytosol] -> H+ [cytosol] + Undecaprenyl diphosphate galactose-rhamnose-mannose-abequose-acetyl [periplasm]

55. O-antigen unit (O5) translocase
   Undecaprenyl diphosphate galactose-rhamnose-mannose-abequose-acetyl [periplasm] -> Undecaprenyl diphosphate galactose-rhamnose-mannose-abequose-acetyl [extracellular space]

56. Octadecenoate transport via proton symport
   H+ [periplasm] + Octadecenoate (n-C18:1) [periplasm] -> H+ [cytosol] + Octadecenoate (n-C18:1) [cytosol]

57. L phenylalanine reversible transport via proton symport
   H+ [extracellular space] + L-Phenylalanine [extracellular space] <-> H+ [cytosol] + L-Phenylalanine [cytosol]

58. Phosphate transport via ABC system, EC 3.6.3.27
   ATP [cytosol] + H2O [cytosol] + Phosphate [extracellular space] -> ADP [cytosol] + H+ [cytosol] + 2 Phosphate [cytosol]
   Genes: WP_027087949.1 or (WP_027087945.1 and WP_027087946.1 and WP_027087947.1 and WP_027087948.1 and WP_027087949.1)

59. Phosphate transport in/out via three Na+ symporter
   3 Sodium [extracellular space] + Phosphate [extracellular space] -> 3 Sodium [cytosol] + Phosphate [cytosol]
   Genes: WP_027088273.1

60. D-ribose transport via ABC system, EC 3.6.3.17
   ATP [cytosol] + H2O [cytosol] + D-Ribose [extracellular space] -> ADP [cytosol] + H+ [cytosol] + Phosphate [cytosol] + D-Ribose [cytosol]
   Genes: WP_027085947.1 and WP_027085948.1 and WP_027085949.1 and WP_027085950.1

61. L-rhamnose transport (ATP-dependent)
   ATP [cytosol] + H2O [cytosol] + L-Rhamnose [extracellular space] -> ADP [cytosol] + H+ [cytosol] + Phosphate [cytosol] + L-Rhamnose [cytosol]

62. Sulfate transport in via proton symport
   H+ [extracellular space] + Sulfate [extracellular space] -> H+ [cytosol] + Sulfate [cytosol]
   Genes: WP_027084567.1 or WP_027086118.1 or WP_027087919.1

63. Spermidine transport via ABC system, EC 3.6.3.31
   ATP [cytosol] + H2O [cytosol] + Spermidine [extracellular space] -> ADP [cytosol] + H+ [cytosol] + Phosphate [cytosol] + Spermidine [cytosol]
   Genes: WP_027087538.1 and WP_027087539.1 and WP_027087540.1 and WP_027087541.1

64. Sulfur diffusion
   Sulfur [extracellular space] <-> Sulfur [cytosol]
   Genes: none (spontaneous)

65. Sucrose ABC transporter (periplasm)
   ATP [cytosol] + H2O [cytosol] + Sucrose [periplasm] -> ADP [cytosol] + H+ [cytosol] + Phosphate [cytosol] + Sucrose [cytosol]
   Genes: WP_027086029.1 and WP_027086030.1 and WP_027086031.1 and WP_027086358.1

66. D-xylose transport via ABC system
   ATP [cytosol] + H2O [cytosol] + D-Xylose [extracellular space] -> ADP [cytosol] + H+ [cytosol] + Phosphate [cytosol] + D-Xylose [cytosol]
   Genes: WP_027087110.1 and WP_027087111.1 and WP_027087112.1

67. Oligo-xylan ABC transport
   ATP [cytosol] + H2O [cytosol] + Xylan (4 backbone units, 1 glcur side chain) [extracellular space] -> ADP [cytosol] + H+ [cytosol] + Phosphate [cytosol] + Xylan (4 backbone units, 1 glcur side chain) [cytosol]

68. Nitrite transport in via proton symport, reversible
   H+ [extracellular space] + Nitrite [extracellular space] <-> H+ [cytosol] + Nitrite [cytosol]
   Genes: WP_027086747.1

69. Nitrite transport out via proton antiport
   Nitrite [cytosol] + H+ [extracellular space] -> H+ [cytosol] + Nitrite [extracellular space]
   Genes: WP_027086747.1 or WP_027088053.1

70. Zinc transport out via antiport
   Zinc [cytosol] + H+ [extracellular space] + Potassium [extracellular space] -> H+ [cytosol] + Potassium [cytosol] + Zinc [extracellular space]
   Genes: WP_035119676.1

71. Zinc transport via ABC system, EC 3.6.3.5
   ATP [cytosol] + H2O [cytosol] + Zinc [extracellular space] -> ADP [cytosol] + H+ [cytosol] + Phosphate [cytosol] + Zinc [cytosol]
   Genes: (WP_027085086.1 and WP_027087574.1) or (WP_027084446.1 and WP_027085086.1 and WP_027085088.1)

Genes: WP_027084181.1, WP_027084182.1, WP_027086334.1, WP_027085616.1, WP_027087543.1, WP_027087544.1, WP_027087545.1, WP_035119799.1, WP_027084199.1, WP_035119676.1, WP_027087803.1, WP_027086104.1, WP_027087775.1, WP_084760292.1, WP_027088098.1, WP_027088099.1, WP_027088100.1, WP_084760858.1, WP_027085321.1, WP_027085082.1, WP_027086510.1, WP_027084829.1, WP_035119993.1, WP_084760334.1, WP_027085533.1, WP_027085535.1, WP_035119392.1, WP_027085465.1, WP_027085974.1, WP_027087994.1, WP_027085254.1, WP_035119418.1, WP_035120613.1, WP_027085790.1, WP_027086288.1, WP_035120333.1, WP_027085463.1, WP_027085816.1, WP_027086358.1, WP_051421805.1, WP_027086274.1, WP_027086286.1, WP_027086289.1, WP_035119490.1, WP_027084772.1, WP_027085167.1, WP_084760374.1, WP_084760944.1, WP_027084488.1, WP_027085502.1, WP_084760442.1, WP_027085086.1, WP_027087574.1, WP_027085967.1, WP_027085968.1, WP_027085969.1, WP_027085970.1, WP_027086641.1, WP_027085258.1, WP_027086747.1, WP_027088053.1, WP_027084667.1, WP_027087949.1, WP_027087945.1, WP_027087946.1, WP_027087947.1, WP_027087948.1, WP_027088273.1, WP_027085947.1, WP_027085948.1, WP_027085949.1, WP_027085950.1, WP_027084567.1, WP_027086118.1, WP_027087919.1, WP_027087538.1, WP_027087539.1, WP_027087540.1, WP_027087541.1, WP_027086029.1, WP_027086030.1, WP_027086031.1, WP_027087110.1, WP_027087111.1, WP_027087112.1, WP_027084446.1, WP_027085088.1

Subsystem: Transport